AGORA2 Pantoea agglomerans P10c: Reactions with no subsystem
Organism: Pantoea agglomerans P10c
1 reaction.

1. bio1
   0.0030965 10-Formyltetrahydrofolate + 0.0030965 2-Demethylmenaquinone 8 + 0.0030965 5-Methyltetrahydrofolate + 0.0030965 acyl carrier protein + 0.025011 Peptidoglycan polymer (n subunits) + 0.0030965 Adenosylcobalamin + 0.42793 L-alanine + 0.0030965 S-Adenosyl-L-methionine + 0.2467 L-arginine + 0.20083 L-asparagine + 0.20083 L-aspartate + 40.1102 ATP + 0.0030965 calcium(2+) + 0.0030965 Chloride + 0.010648 cardiolipin (tetraoctadecanoyl, n-C18:0) + 0.010648 cardiolipin (14-methyl-hexadecanoyl, anteiso-C17) + 0.010648 cardiolipin (15-methyl-hexadecanoyl, iso-C17) + 0.0030965 CoA + 0.0030965 Co2+ + 0.025011 core oligosaccharide lipid A + 0.084104 CTP + 0.0030965 Cu2+ + 0.076147 L-cysteine + 0.014399 dATP + 0.017641 dCTP + 0.017641 dGTP + DNA replication + 0.02504 dTDP-L-rhamnose + 0.014399 dTTP + 0.0030965 FAD + 0.0030965 Fe2+ + 0.0030965 Fe3+ + 0.21909 L-glutamine + 0.21909 L-glutamate + 0.50987 Glycine + 0.0030965 Reduced glutathione + 0.13541 GTP + 35.5403 H2O + 0.079264 L-histidine + 0.2418 L-isoleucine + 0.0030965 potassium + 0.02504 KDO(2)-lipid IV(A) with laurate + 0.37539 L-leucine + 0.28544 L-lysine + 0.1278 L-methionine + 0.0030965 magnesium + 0.0030965 Mn2+ + 0.0030965 Menaquinone 8 + 0.0030965 NAD+ + 0.0030965 NADP+ + 0.010648 phosphatidylethanolamine (dioctadecanoyl, n-C18:0) + 0.010648 Phosphatidylethanolamine (14-methyl-hexadecanoyl, anteiso-C17) + 0.010648 Phosphatidylethanolamine (15-methyl-hexadecanoyl, iso-C17) + 0.010648 Phosphatidylglycerol (dioctadecanoyl, n-C18:0) + 0.010648 Phosphatidylglycerol (14-methyl-hexadecanoyl, anteiso-C17) + 0.010648 Phosphatidylglycerol (15-methyl-hexadecanoyl, iso-C17) + 0.15452 L-phenylalanine + 0.0030965 Protoheme + 0.18435 L-proline + Protein biosynthesis + 0.0030965 Putrescine + 0.0030965 Pyridoxal 5-phosphate + 0.0030965 Ubiquinone-8 + 0.0030965 Riboflavin + RNA transcription + 0.17946 L-serine + 0.0030965 Siroheme + 0.0030965 sulfate + 0.0030965 Spermidine + 0.0030965 5,6,7,8-Tetrahydrofolate + 0.0030965 Thiamine diphosphate + 0.21107 L-threonine + 0.047202 L-tryptophan + 0.12068 L-tyrosine + 0.025011 Undecaprenyl diphosphate + 0.090832 UTP + 0.35223 L-valine + 0.0030965 Zinc → 0.025011 Peptidoglycan polymer (n-1 subunits) + 40 ADP + 0.0030965 apoprotein + Produced biomass + 0.0030965 Cobinamide + 0.0030965 5,6-Dimethylbenzimidazole + 40 H+ + 39.9969 phosphate + 0.4846 Diphosphate  (cytoplasm)